Organism: Homo sapiens
Evidence: text mining, prediction, high-throughput screens or automatic expansion of pathway diagrams; not curated as such by hand

Text-mined or predicted regulation:
E2F1 (Transcription factor E2F1) regulates transcription of [this gene product] [PAZAR, DoRothEA confidence D; PMID 21310950]
E2F4 (Transcription factor E2F4) regulates transcription of [this gene product] [PAZAR, DoRothEA confidence D; PMID 21247883]
Transcription factors without a cited paper, each regulates transcription of [this gene product]: ADNP, ATF2, RFX5, USF1, USF2, ZNF92 [ReMap, DoRothEA confidence D]; BCL3, JUND, SPI1 [ENCODE-proximal]; CEBPA, CTCF, EGR1, MITF, STAT1, TFAP2C [PAZAR, DoRothEA confidence D]; FOS [HOCOMOCO, PAZAR, DoRothEA confidence C]; MAFB [ARACNe-GTEx, ReMap, DoRothEA confidence C]; PRDM14 [PAZAR, ReMap, DoRothEA confidence B]

Target: TENT5B
Identifier: Q96A09
Protein name: Terminal nucleotidyltransferase 5B